# Spliceosome - Galdieria sulphuraria
KEGG pathway gsl03040
Organism: Galdieria sulphuraria (Eukaryotes > Plants > Red algae > Bangiophyceae)
Genes are placed on KEGG's reference pathway by orthology. The organism may not use every step.
Class: Genetic Information Processing > Transcription

After transcription, eukaryotic mRNA precursors contain protein-coding exons and noncoding introns. In the following splicing, introns are excised and exons are joined by a macromolecular complex, the spliceosome. The standard spliceosome is made up of five small nuclear ribonucleoproteins (snRNPs), U1, U2, U4, U5, and U6 snRNPs, and several spliceosome-associated proteins (SAPs). Spliceosomes are not a simple stable complex, but a dynamic family of particles that assemble on the mRNA precursor and help fold it into a conformation that allows transesterification to proceed. Various spliceosome forms (e.g. A-, B- and C-complexes) have been identified.

Genes:
  Gasu_25790: splicing factor-related protein [K13095]
  Gasu_50930: splicing factor U2AF 35 kDa subunit [K12836]
  Gasu_20280: U2 snRNP auxiliary factor large subunit, putative isoform 1 [K12837]
  Gasu_42360: ATP-dependent RNA helicase [K12811; EC 5.6.2.7]
  Gasu_04240: ATP-dependent RNA helicase [K12812; EC 5.6.2.7]
  Gasu_34230: ATP-dependent RNA helicase [K12858; EC 5.6.2.7]
  Gasu_54870: elongation factor EF-2 [K12852]
  Gasu_34140: pre-mRNA-splicing factor ATP-dependent RNA helicase [K12813; EC 5.6.2.6]
  Gasu_51870: pre-mRNA-splicing factor CWC25-like protein [K28450]
  Gasu_18260: hypothetical protein [K28527]
  Gasu_22090: pre-mRNA-splicing factor ATP-dependent RNA helicase [K12815; EC 5.6.2.6]
  Gasu_27660: transducin family protein / WD-40 repeat family protein [K12816]
  Gasu_59010: pre-mRNA-splicing factor 18 [K12817]
  Gasu_01710: pre-mRNA-processing factor SLU7 [K12819]
  Gasu_45470: pre-mRNA-splicing factor ATP-dependent RNA helicase [K12818; EC 5.6.2.6]
  Gasu_22500: pre-mRNA-splicing factor ATP-dependent RNA helicase [K12820; EC 5.6.2.6]
  Gasu_41880: small nuclear ribonucleoprotein D1 [K11087]
  Gasu_00100: small nuclear ribonucleoprotein D2 [K11096]
  Gasu_32670: small nuclear ribonucleoprotein D3 [K11088]
  Gasu_25970: small nuclear ribonucleoprotein E [K11097]
  Gasu_28640: small nuclear ribonucleoprotein F isoform 1 [K11098]
  Gasu_07880: small nuclear ribonucleoprotein G [K11099]
  Gasu_58110: U1 small nuclear ribonucleoprotein 70kDa [K11093]
  Gasu_26890: U1 small nuclear ribonucleoprotein C [K11095]
  Gasu_59990: pre-mRNA-processing factor 4 [K12821]
  Gasu_39470: ATP-dependent RNA helicase [K12823; EC 5.6.2.7]
  Gasu_60360: U2 small nuclear ribonucleoprotein A' [K11092]
  Gasu_21510: U2 small nuclear ribonucleoprotein B'' [K11094]
  Gasu_46250: splicing factor 3A subunit 1 [K12825]
  Gasu_38900: splicing factor 3A subunit 2 [K12826]
  Gasu_11010: splicing factor 3A subunit 3 isoform 1 [K12827]
  Gasu_46380: splicing factor 3B subunit 1 [K12828]
  Gasu_59050: splicing factor 3B subunit 2 [K12829]
  Gasu_44610: splicing factor 3B subunit 3 [K12830]
  Gasu_47960: splicing factor 3B subunit 4 [K12831]
  Gasu_26160: splicing factor 3B subunit 5 [K12832]
  Gasu_35570: pre-mRNA branch site protein p14 [K12833]
  Gasu_22700: PHD finger-like domain-containing protein 5A [K12834]
  Gasu_39650: ATP-dependent RNA helicase [K12835; EC 5.6.2.7]
  Gasu_39870: U2-associated protein SR14 isoform 1 [K12842]
  Gasu_36580: U6 snRNA-associated Sm-like protein LSm2 [K12621]
  Gasu_18870: U6 snRNA-associated Sm-like protein LSm3 [K12622]
  Gasu_55930: U6 snRNA-associated Sm-like protein LSm4 isoform 1 [K12623]
  Gasu_34730: U6 snRNA-associated Sm-like protein LSm5 [K12624]
  Gasu_26270: U6 snRNA-associated Sm-like protein LSm6 isoform 1 [K12625]
  Gasu_33450: U6 snRNA-associated Sm-like protein LSm7 [K12626]
  Gasu_07120: U6 snRNA-associated Sm-like protein LSm8 [K12627]
  Gasu_55150: small nuclear ribonucleoprotein family protein / snRNP family protein [K12843]
  Gasu_11920: PRP4 pre-mRNA processing factor 4-like protein [K12662]
  Gasu_01560: peptidyl-prolyl cis-trans isomerase B (cyclophilin B) [K09567; EC 5.2.1.8]
  Gasu_51190: U4/U6 small nuclear ribonucleoprotein PRP31 [K12844]
  Gasu_50730: U4/U6 small nuclear ribonucleoprotein SNU13 [K12845]
  Gasu_56590: pre-mRNA-processing factor 6 [K12855]
  Gasu_24380: pre-mRNA-processing factor 8 [K12856]
  Gasu_02950: transducin family protein / WD-40 repeat family protein [K12857]
  Gasu_46660: U5 snRNP protein, DIM1 family [K12859]
  Gasu_60650: ubiquitin thiolesterase/ zinc ion binding protein [K12847]
  Gasu_55940: pre-mRNA-splicing factor 38A [K12849]
  Gasu_12780: nucleotide binding / ubiquitin-protein ligase [K10599; EC 2.3.2.27]
  Gasu_56460: pre-mRNA-splicing factor CDC5/CEF1 [K12860]
  Gasu_29850: pre-mRNA-splicing factor SPF27 [K12861]
  Gasu_49960: pleiotropic regulator 1 [K12862]
  Gasu_57140: hypothetical protein [K12863]
  Gasu_42940: beta-catenin-like protein 1 [K12864]
  Gasu_16120: molecular chaperone DnaK [K03283]
  Gasu_02210: hypothetical protein [K06063]
  Gasu_49490: pre-mRNA-splicing factor SYF1 [K12867]
  Gasu_35690: pre-mRNA-splicing factor SYF2 [K12868]
  Gasu_31480: crooked neck protein, putative [K12869]
  Gasu_10600: pre-mRNA-splicing factor ISY1 isoform 1 [K12870]
  Gasu_00450: hypothetical protein [K12871]
  Gasu_51590: pre-mRNA-splicing factor RBM22/SLT11 [K12872]
  Gasu_56080: G10 family protein [K12873]
  Gasu_42680: hypothetical protein [K12874]
  Gasu_58640: tRNA-splicing endonuclease positive effector-related protein [K12874]
  Gasu_30260: hypothetical protein [K13106]
  Gasu_28880: RNA-binding protein [K13107]
  Gasu_32070: Smad nuclear interacting protein 1 isoform 1 [K13108]
  Gasu_58920: eukaryotic translation initiation factor eIF-4A [K13025; EC 5.6.2.7]
  Gasu_50390: RNA-binding protein 8A isoform 1 [K12876]
  Gasu_04030: protein mago nashi [K12877]
  Gasu_31170: THO complex subunit 1 [K12878]
  Gasu_00680: THO complex subunit 2 [K12879]
  Gasu_08670: transducin family protein / WD-40 repeat family protein [K12880]
  Gasu_53800: hypothetical protein [K13174]
  Gasu_28320: transducin family protein / WD-40 repeat family protein [K13175]
  Gasu_02830: methyltransferase [K13176]
  Gasu_52090: nuclear cap-binding protein subunit 1 [K12882]
  Gasu_57000: nuclear cap-binding protein subunit 2 [K12883]
  Gasu_28130: splicing factor, arginine/serine-rich 2 [K12891]
  Gasu_15060: arginine/serine-rich splicing factor, putative [K12893]
  Gasu_52230: splice factor, putative isoform 1 [K12893]
  Gasu_33180: splicing factor, arginine/serine-rich 7 [K12896]
